Organism: Vibrio gazogenes DSM 21264 = NBRC 103151. Proteins placed by automatic annotation (unreviewed entries).

Member: cysteine desulfurase (EC 2.8.1.7). Genes: iscS (SAMN02745781_03706, A0A1M5G6X0)
  (sulfur carrier)-H + L-cysteine = (sulfur carrier)-SH + L-alanine [RHEA:43892]

Pathway: iron-sulfur cluster biosynthesis (cofactor biosynthesis) in Vibrio gazogenes DSM 21264 = NBRC 103151.
